Bacillus cereus K8

Carbohydrate-active enzymes of this genome, by CAZy family (locus or protein name [GenBank protein]).
Taxonomy ID: 1396
Lineage: cellular organisms; Bacteria; Bacillati; Bacillota; Bacilli; Caryophanales; Bacillaceae; Bacillus; group; Bacillus cereus
Glycoside Hydrolases (GH) in 34 proteins; GlycosylTransferases (GT) in 49 proteins; Polysaccharide Lyases (PL) in 1 proteins; Carbohydrate Esterases (CE) in 14 proteins; Auxiliary Activitys (AA) in 3 proteins; Carbohydrate-Binding Modules (CBM) in 19 proteins

GH1 (1): BA204_18270 [ASJ49920.1]
GH4 (1): BA204_25225 [ASJ51228.1]
GH5 (1): BA204_16740 [ASJ49621.1]
GH8 (1): BA204_12715 [ASJ48882.1]
GH13 (5): BA204_02115 [ASJ46907.1]; BA204_05750 [ASJ47561.1]; BA204_03175 [ASJ47095.1]; BA204_16545 [ASJ49586.1]; BA204_19545 [ASJ50165.1]
GH18 (1): BA204_18095 [ASJ49887.1]
GH18+CBM2 (1): BA204_02185 [ASJ46921.1]
GH18+CBM5 (1): BA204_27720 [ASJ51835.1]
GH18+CE4+GT2 (1): BA204_16260 [ASJ49533.1]
GH23 (3): BA204_27440 [ASJ51784.1]; BA204_11670 [ASJ48691.1]; BA204_08200 [ASJ48034.1]
GH25 (3): BA204_17905 [ASJ49849.1]; BA204_10790 [ASJ48523.1]; BA204_16340 [ASJ49546.1]
GH32 (1): BA204_03865 [ASJ47204.1]
GH73 (3): BA204_04505 [ASJ47327.1]; BA204_11685 [ASJ48694.1]; BA204_27080 [ASJ51722.1]
GH113 (1): BA204_15495 [ASJ49395.1]
GH126 (1): BA204_25285 [ASJ51240.1]
GH170 (3): BA204_04195 [ASJ47270.1]; BA204_04020 [ASJ47235.1]; BA204_04050 [ASJ47241.1]
GHnc (1): BA204_09350 [ASJ48254.1]
GT1 (3): BA204_13280 [ASJ48991.1]; BA204_12535 [ASJ48848.1]; BA204_09825 [ASJ48342.1]
GT2 (8): BA204_25360 [ASJ51255.1]; BA204_07845 [ASJ47965.1]; BA204_26365 [ASJ51449.1]; BA204_05975 [ASJ51526.1]; BA204_16275 [ASJ49536.1]; BA204_10590 [ASJ48486.1]; BA204_26350 [ASJ51446.1]; BA204_05995 [ASJ47609.1]
GT2+GT2 (6): BA204_14275 [ASJ49172.1]; BA204_14285 [ASJ51567.1]; BA204_02480 [ASJ51511.1]; BA204_02465 [ASJ46976.1]; BA204_09220 [ASJ48230.1]; BA204_14295 [ASJ49174.1]
GT4 (8): BA204_25520 [ASJ51287.1]; BA204_07850 [ASJ47966.1]; BA204_25555 [ASJ51294.1]; BA204_26315 [ASJ51439.1]; BA204_23160 [ASJ50860.1]; BA204_25525 [ASJ51288.1]; BA204_25515 [ASJ51286.1]; BA204_07575 [ASJ47915.1]
GT4+GT2 (1): BA204_01610 [ASJ46816.1]
GT5 (1): BA204_23670 [ASJ51624.1]
GT26 (1): BA204_26310 [ASJ51438.1]
GT28 (4): BA204_20690 [ASJ50386.1]; BA204_19015 [ASJ51600.1]; BA204_18215 [ASJ49909.1]; BA204_02500 [ASJ46982.1]
GT35 (1): BA204_23665 [ASJ50959.1]
GT51 (6): BA204_26090 [ASJ51394.1]; BA204_10850 [ASJ48534.1]; BA204_07175 [ASJ47839.1]; BA204_05390 [ASJ47491.1]; BA204_07645 [ASJ47929.1]; BA204_02745 [ASJ47012.1]
GT119 (6): BA204_19020 [ASJ50066.1]; BA204_19205 [ASJ50100.1]; BA204_11760 [ASJ48708.1]; BA204_20255 [ASJ50304.1]; BA204_05970 [ASJ47605.1]; BA204_05255 [ASJ47466.1]
GT121 (1): BA204_07840 [ASJ47964.1]
GTnc+GTnc (1): BA204_16690 [ASJ49613.1]
PLnc (1): BA204_25570 [ASJ51297.1]
CE4 (11): BA204_13940 [ASJ49111.1]; BA204_02380 [ASJ46959.1]; BA204_09375 [ASJ48258.1]; BA204_09310 [ASJ48248.1]; BA204_27065 [ASJ51719.1]; BA204_08750 [ASJ48137.1]; BA204_15150 [ASJ49333.1]; BA204_18495 [ASJ49962.1]; BA204_25200 [ASJ51223.1]; BA204_17605 [ASJ51597.1]; BA204_00865 [ASJ46712.1]
CE9 (1): BA204_19750 [ASJ51607.1]
CE14 (1): BA204_07570 [ASJ47914.1]
AA10 (1): BA204_13410 [ASJ49016.1]
AA10+CBM5 (2): BA204_13275 [ASJ48990.1]; BA204_27090 [ASJ51724.1]
CBM5 (2): BA204_27275 [ASJ51756.1]; BA204_27625 [ASJ51818.1]
CBM34+GH13 (1): BA204_19540 [ASJ50164.1]
CBM41+CBM48+GH13 (1): BA204_12975 [ASJ48932.1]
CBM48+GH13 (1): BA204_23685 [ASJ50962.1]
CBM50 (4): BA204_07295 [ASJ47862.1]; BA204_07330 [ASJ47869.1]; BA204_21700 [ASJ50582.1]; BA204_21535 [ASJ50551.1]
CBM50+CBM50 (1): BA204_18285 [ASJ49923.1]
CBM50+CBM50+GH18 (1): BA204_17550 [ASJ49780.1]
CBM68+CBM48+GH13 (1): BA204_22850 [ASJ50801.1]
CBM92 (1): BA204_27115 [ASJ51729.1]